Chromatin organisation > post-translational histone modification > histone lysine methylation > class-II histone methyltransferase (ASH)
Punica granatum, MapMan bin assignment (PLAZA 5.0)

Identifier: 12.3.3.3
Parent bin: Chromatin organisation > post-translational histone modification > histone lysine methylation

Genes assigned to this bin (6):
PGR042G0918, PGR042G2231, PGR042G2517, PGR042G2706, PGR102G3031, PGR119G0473
